# RNA processing > organelle machinery > pre-mRNA splicing > mitochondrial RNA splicing > splicing factor (ABO5)

Organism: Arabidopsis thaliana
Source: MapMan bin assignment (PLAZA 5.0)

Genes assigned to this bin (1):
- ABO5 (ABA Overly-Sensitive 5)

Identifier: 16.11.4.2.3
Parent bin: RNA processing > organelle machinery > pre-mRNA splicing > mitochondrial RNA splicing
